Pantothenate/CoA biosynthesis in Oenococcus oeni PSU-1

Genome GCF_000014385.1 (Bacilli); 4 of 13 orthologous groups present.

- CoaA, Pantothenate kinase (COG1072; EC 2.7.1.33): OEOE_RS07735 (WP_002819424.1, 232 aa)
- CoaBC, Phosphopantothenoylcysteine synthetase (COG0452; EC 4.1.1.36;EC 6.3.2.5): OEOE_RS04480 (WP_002821120.1, 400 aa)
- CoaD, Phosphopantetheine adenylyltransferase (COG0669; EC 2.7.7.3): OEOE_RS06070 (WP_002819126.1, 157 aa)
- CoaE, Dephospho-CoA kinase (COG0237; EC 2.7.1.24): OEOE_RS03240 (WP_032804582.1, 199 aa)
Not found in this genome: PanB (COG0413), PanE (COG1893), PanD (COG0853), GadA (COG0076), PanC (COG0414), aPPS (COG1701), PanK (COG5146), PoK (COG1829), CAB4 (COG1019)
